Organism: Zeaxanthinibacter enoshimensis. Proteins placed by automatic annotation (unreviewed entries).

Member: D-alanine--D-alanine ligase (EC 6.3.2.4). Genes: ddl (CLV82_1470, A0A4R6TN86)
  2 D-alanine + ATP = D-alanyl-D-alanine + ADP + phosphate + H(+) [RHEA:11224]
Member: UDP-N-acetylmuramate dehydrogenase (EC 1.3.1.98). Genes: murB (CLV82_1448, A0A4R6TM23)
  UDP-N-acetyl-alpha-D-muramate + NADP(+) = UDP-N-acetyl-3-O-(1-carboxyvinyl)-alpha-D-glucosamine + NADPH + H(+) [RHEA:12248]
Member: glutamate racemase (EC 5.1.1.3). Genes: murI (CLV82_1298, A0A4R6TMV4)
  L-glutamate = D-glutamate [RHEA:12813]
Member: UDP-N-acetylmuramoyl-L-alanine--D-glutamate ligase (EC 6.3.2.9). Genes: murD (CLV82_1365, A0A4R6TLK9)
  UDP-N-acetyl-alpha-D-muramoyl-L-alanine + D-glutamate + ATP = UDP-N-acetyl-alpha-D-muramoyl-L-alanyl-D-glutamate + ADP + phosphate + H(+) [RHEA:16429]
Member: UDP-N-acetylglucosamine 1-carboxyvinyltransferase (EC 2.5.1.7). Genes: murA (CLV82_1931, A0A4R6TNP6)
  phosphoenolpyruvate + UDP-N-acetyl-alpha-D-glucosamine = UDP-N-acetyl-3-O-(1-carboxyvinyl)-alpha-D-glucosamine + phosphate [RHEA:18681]
Member: UDP-N-acetylmuramate--L-alanine ligase (EC 6.3.2.8). Genes: murC (CLV82_1368, A0A4R6TN10)
  UDP-N-acetyl-alpha-D-muramate + L-alanine + ATP = UDP-N-acetyl-alpha-D-muramoyl-L-alanine + ADP + phosphate + H(+) [RHEA:23372]
Member: UDP-N-acetylmuramoyl-L-alanyl-D-glutamate--2,6-diaminopimelate ligase (EC 6.3.2.13). Genes: murE (CLV82_1363, A0A4R6TIS6)
  UDP-N-acetyl-alpha-D-muramoyl-L-alanyl-D-glutamate + meso-2,6-diaminopimelate + ATP = UDP-N-acetyl-alpha-D-muramoyl-L-alanyl-gamma-D-glutamyl-meso-2,6-diaminopimelate + ADP + phosphate + H(+) [RHEA:23676]
Member: UDP-N-acetylmuramoyl-tripeptide--D-alanyl-D-alanine ligase (EC 6.3.2.10). Genes: murF (CLV82_2393, A0A4V3D3A7)
  D-alanyl-D-alanine + UDP-N-acetyl-alpha-D-muramoyl-L-alanyl-gamma-D-glutamyl-meso-2,6-diaminopimelate + ATP = UDP-N-acetyl-alpha-D-muramoyl-L-alanyl-gamma-D-glutamyl-meso-2,6-diaminopimeloyl-D-alanyl-D-alanine + ADP + phosphate + H(+) [RHEA:28374]
Member: phospho-N-acetylmuramoyl-pentapeptide-transferase (EC 2.7.8.13). Genes: mraY (CLV82_1364, A0A4R6TJB7)
  UDP-N-acetyl-alpha-D-muramoyl-L-alanyl-gamma-D-glutamyl-meso-2,6-diaminopimeloyl-D-alanyl-D-alanine + di-trans,octa-cis-undecaprenyl phosphate = di-trans,octa-cis-undecaprenyl diphospho-N-acetyl-alpha-D-muramoyl-L-alanyl-D-glutamyl-meso-2,6-diaminopimeloyl-D-alanyl-D-alanine + UMP [RHEA:28386]
Member: undecaprenyldiphospho-muramoylpentapeptide beta-N-acetylglucosaminyltransferase (EC 2.4.1.227). Genes: murG (CLV82_1367, A0A4R6TQB6)
  di-trans,octa-cis-undecaprenyl diphospho-N-acetyl-alpha-D-muramoyl-L-alanyl-D-glutamyl-meso-2,6-diaminopimeloyl-D-alanyl-D-alanine + UDP-N-acetyl-alpha-D-glucosamine = di-trans,octa-cis-undecaprenyl diphospho-[N-acetyl-alpha-D-glucosaminyl-(1->4)]-N-acetyl-alpha-D-muramoyl-L-alanyl-D-glutamyl-meso-2,6-diaminopimeloyl-D-alanyl-D-alanine + UDP + H(+) [RHEA:31227]

Pathway: peptidoglycan biosynthesis (cell wall biogenesis) in Zeaxanthinibacter enoshimensis.
